Pathway: Glycine, serine and threonine metabolism - Oscillibacter valericigenes
KEGG pathway ova00260
Organism: Oscillibacter valericigenes (Prokaryotes > Bacteria > Clostridia > Oscillibacter)
The steps and any description are KEGG's general ones. This genome's genes are matched to them by orthology.
Class: Metabolism > Amino acid metabolism

[Glycine cleavage system (module M00621, complete in this genome)]
(1) Glycine + Lipoylprotein <=> [Protein]-S8-aminomethyldihydrolipoyllysine + CO2 (R03425, EC 1.4.4.2). Catalysed by glycine cleavage system P protein (glycine dehydrogenase) subunit 1: OBV_04740, gcvPA (OBV_38940); glycine cleavage system P protein (glycine dehydrogenase) subunit 2: OBV_04750, OBV_38930.
(2) [Protein]-S8-aminomethyldihydrolipoyllysine + Tetrahydrofolate <=> Dihydrolipoylprotein + 5,10-Methylenetetrahydrofolate + Ammonia (R04125, EC 2.1.2.10). Catalysed by glycine cleavage system T protein (aminomethyltransferase): OBV_38960.
(3) Dihydrolipoylprotein => Lipoylprotein. Dihydrolipoylprotein + NAD+ <=> Lipoylprotein + NADH + H+ (R03815, EC 1.8.1.4). Catalysed by dihydrolipoyl dehydrogenase: acoL (OBV_21380), lpd (OBV_26990), lpd (OBV_38920).
(4) From the substrate of step 2: Glycine + Tetrahydrofolate => Ammonia + 5,10-Methylenetetrahydrofolate. Glycine + Tetrahydrofolate + NAD+ <=> 5,10-Methylenetetrahydrofolate + Ammonia + CO2 + NADH + H+ (R01221, EC 1.4.1.27). Catalysed by glycine cleavage system P protein (glycine dehydrogenase) subunit 1: OBV_04740, gcvPA; glycine cleavage system P protein (glycine dehydrogenase) subunit 2: OBV_04750, OBV_38930; dihydrolipoyl dehydrogenase: acoL, lpd; glycine cleavage system T protein (aminomethyltransferase): OBV_38960; glycine cleavage system H protein: gcvH (OBV_38950).

[Threonine biosynthesis, aspartate => homoserine => threonine (module M00018, partly present)]
(1) L-Aspartate => 4-Phospho-L-aspartate. ATP + L-Aspartate <=> ADP + 4-Phospho-L-aspartate (R00480, EC 2.7.2.4). Catalysed by aspartate kinase: ask (OBV_21550).
(2) 4-Phospho-L-aspartate => L-Aspartate 4-semialdehyde. L-Aspartate 4-semialdehyde + Orthophosphate + NADP+ <=> 4-Phospho-L-aspartate + NADPH + H+ (R02291, EC 1.2.1.11). Catalysed by aspartate-semialdehyde dehydrogenase: asd (OBV_22250).
(3) L-Aspartate 4-semialdehyde <=> L-Homoserine. L-Homoserine + NAD+ <=> L-Aspartate 4-semialdehyde + NADH + H+ (R01773, EC 1.1.1.3). Catalysed by homoserine dehydrogenase: hom (OBV_21540). Alternatively: L-Homoserine + NADP+ <=> L-Aspartate 4-semialdehyde + NADPH + H+ (R01775, EC 1.1.1.3). Catalysed by homoserine dehydrogenase: hom.
(4) L-Homoserine => O-Phospho-L-homoserine. Reaction R01771. No gene is listed for this step.
(5) O-Phospho-L-homoserine => L-Threonine. O-Phospho-L-homoserine + H2O <=> L-Threonine + Orthophosphate (R01466, EC 4.2.3.1). Catalysed by threonine synthase: thrC (OBV_19290), thrC (OBV_28260).

[Serine biosynthesis, glycerate-3P => serine (module M00020, partly present)]
(1) 3-Phospho-D-glycerate <=> 3-Phosphonooxypyruvate. 3-Phospho-D-glycerate + NAD+ <=> 3-Phosphonooxypyruvate + NADH + H+ (R01513, EC 1.1.1.95). Catalysed by D-3-phosphoglycerate dehydrogenase / 2-oxoglutarate reductase: gyaR (OBV_03800), OBV_10850, OBV_11560, OBV_24290, OBV_26760, OBV_40110, OBV_45110.
(2) 3-Phosphonooxypyruvate <=> O-Phospho-L-serine. O-Phospho-L-serine + 2-Oxoglutarate <=> 3-Phosphonooxypyruvate + L-Glutamate (R04173, EC 2.6.1.52). Catalysed by phosphoserine aminotransferase: serC (OBV_26750).
(3) O-Phospho-L-serine => L-Serine. Reaction R00582. No gene is listed for this step.

[Further reactions]
  Glycine <=> L-Serine. 5,10-Methylenetetrahydrofolate + Glycine + H2O <=> Tetrahydrofolate + L-Serine (R00945, EC 2.1.2.1). Catalysed by glycine hydroxymethyltransferase: glyA (OBV_15680), glyA (OBV_16360).
  L-Serine => Pyruvate. L-Serine <=> Pyruvate + Ammonia (R00220, EC 4.3.1.17, 4.3.1.19). Catalysed by L-serine dehydratase: sdhB (OBV_20380), sdhA (OBV_20390), OBV_37200; threonine dehydratase: OBV_00890, OBV_04820, OBV_40170.
  L-Threonine <=> Glycine. L-Threonine <=> Glycine + Acetaldehyde (R00751, EC 4.1.2.48). Catalysed by threonine aldolase: OBV_24540.
  Glycine <=> L-Allothreonine. L-Allothreonine <=> Glycine + Acetaldehyde (R06171, EC 4.1.2.48). Catalysed by threonine aldolase: OBV_24540.
  L-Threonine => 2-Oxobutanoate. L-Threonine <=> 2-Oxobutanoate + Ammonia (R00996, EC 4.3.1.19). Catalysed by threonine dehydratase: OBV_00890, OBV_04820, OBV_40170.
  L-Serine <=> D-Serine (R00589, EC 5.1.1.10). Catalysed by amino-acid racemase: OBV_38560.
  D-Serine <=> Pyruvate. D-Serine <=> Pyruvate + Ammonia (R00221, EC 4.3.1.18). Catalysed by D-serine dehydratase: dadA (OBV_29670).
  L-Serine => L-Tryptophan. L-Serine + Indoleglycerol phosphate <=> L-Tryptophan + D-Glyceraldehyde 3-phosphate + H2O (R02722, EC 4.2.1.20). Catalysed by tryptophan synthase alpha chain: trpA (OBV_11230); tryptophan synthase beta chain: trpB (OBV_11220).
  D-Glycerate => 2-Phospho-D-glycerate. D-Glycerate + ATP <=> 2-Phospho-D-glycerate + ADP (R08572, EC 2.7.1.165). Catalysed by glycerate 2-kinase: OBV_37480.
  2-Phospho-D-glycerate <=> 3-Phospho-D-glycerate (R01518, EC 5.4.2.11, 5.4.2.12). Catalysed by 2,3-bisphosphoglycerate-dependent phosphoglycerate mutase: gpmA (OBV_14940); 2,3-bisphosphoglycerate-independent phosphoglycerate mutase: gpmI (OBV_03020).

[Modules complete in this genome]
  Glycine cleavage system (M00621)
